# Flagellar assembly - Pseudomonas frederiksbergensis
KEGG pathway pfk02040
Organism: Pseudomonas frederiksbergensis (Prokaryotes > Bacteria > other Gammaproteobacteria > Pseudomonas)
The steps and any description are KEGG's general ones. This genome's genes are matched to them by orthology.
Class: Cellular Processes > Cell motility

Genes
PFAS1_19210: flagellar hook-basal body complex protein FliE [K02408]
PFAS1_19215: flagellar M-ring protein FliF [K02409]
PFAS1_19220: flagellar motor switch protein FliG [K02410]
PFAS1_19225: flagellar assembly protein FliH [K02411]
fliI (PFAS1_19230): flagellum-specific ATP synthase FliI [K02412; EC 7.4.2.8]
PFAS1_19235: flagellar protein FliJ [K02413]
PFAS1_19255: flagellar hook-length control protein FliK [K02414]
PFAS1_12430: flagellar basal body-associated protein FliL [K02415]
PFAS1_19260: flagellar basal body-associated protein FliL [K02415]
PFAS1_19265: flagellar motor switch protein FliM [K02416]
PFAS1_19270: flagellar motor switch protein FliN [K02417]
PFAS1_19275: flagellar biosynthetic protein FliO [K02418]
PFAS1_19280: flagellar biosynthetic protein FliP [K02419]
PFAS1_19285: flagellar export apparatus protein FliQ [K02420]
PFAS1_19290: flagellar biosynthetic protein FliR [K02421]
PFAS1_19300: flagellar biosynthesis protein FlhA [K02400]
PFAS1_04150: flagella basal body P-ring formation protein FlgA [K02386]
flgB (PFAS1_04135): flagellar basal body rod protein FlgB [K02387]
PFAS1_04130: flagellar basal body rod protein FlgC [K02388]
PFAS1_04125: flagellar biosynthesis protein FlgD [K02389]
PFAS1_04120: flagellar hook protein FlgE [K02390]
flgF (PFAS1_19130): flagellar biosynthesis protein FlgF [K02391]
PFAS1_19135: flagellar basal-body rod protein FlgG [K02392]
PFAS1_19140: flagellar basal body L-ring protein [K02393]
PFAS1_19145: flagellar biosynthesis protein FlgI [K02394]
PFAS1_19150: flagellar rod assembly protein/muramidase FlgJ [K02395]
PFAS1_19155: flagellar hook-associated protein FlgK [K02396]
PFAS1_19160: flagellar hook-associated protein 3 [K02397]
PFAS1_05525: hypothetical protein [K21218]
PFAS1_19170: branched-chain alpha-keto acid dehydrogenase subunit E2 [K02406]
PFAS1_19180: flagellar cap protein FliD [K02407]
PFAS1_19185: flagellar export chaperone FliS [K02422]
PFAS1_19190: flagellar protein FliT [K02423]
PFAS1_08600: flagellar motor stator protein MotA [K02556]
motC (PFAS1_19340): flagellar motor protein [K02556]
PFAS1_08595: flagellar motor protein MotB [K02557]
PFAS1_19345: flagellar motor protein MotD [K02557]
PFAS1_04155: flagellar biosynthesis anti-sigma factor FlgM [K02398]
PFAS1_04160: flagellar biosynthesis protein FlgN [K02399]
PFAS1_09985: cystine ABC transporter substrate-binding protein [K02424]
PFAS1_12700: ABC transporter substrate-binding protein [K02424]
PFAS1_13905: RNA polymerase sigma factor RpoD [K03086]
PFAS1_19195: sigma-54-dependent Fis family transcriptional regulator [K10941]
PFAS1_06880: RNA polymerase factor sigma-54 [K03092]
PFAS1_19205: sigma-54-dependent Fis family transcriptional regulator [K10943]
PFAS1_19315: RNA polymerase sigma factor FliA [K02405]
